RNA biosynthesis > RNA polymerase II-dependent transcription > pre-initiation complex > TFIId basal transcription regulation complex > TAF6 component
Ostreococcus lucimarinus, MapMan bin assignment (Mercator4 X4, Ensembl Plants 39)

Identifier: 15.3.2.3.6
Parent bin: RNA biosynthesis > RNA polymerase II-dependent transcription > pre-initiation complex > TFIId basal transcription regulation complex

Genes assigned to this bin (1):
- OSTLU_41510 (predicted protein)
